Glyoxylate cycle in Moraxella porci DSM 25326

Class: Carbohydrate metabolism. Proteins placed by automatic annotation (unreviewed entries).

Sub-pathway: (S)-malate from isocitrate
Step 2 of 2: malate synthase (EC 2.3.3.9). Genes: glcB (B0681_06845, A0A1T0CQ82)
  glyoxylate + acetyl-CoA + H2O = (S)-malate + CoA + H(+) [RHEA:18181]
